Organism: Ceratophyllum demersum
Source: MapMan bin assignment (PLAZA 5.0)

Genes assigned to this bin (1):
- CDE02G0510

MapMan bin: RNA processing > pre-mRNA splicing > spliceosome-associated non-snRNP MOS4-associated complex (MAC) > associated components > component MOS2
Identifier: 16.2.5.2.8
Parent bin: RNA processing > pre-mRNA splicing > spliceosome-associated non-snRNP MOS4-associated complex (MAC) > associated components
